A KEGG organism pathway
Organism: Mesomycoplasma ovipneumoniae (Prokaryotes > Bacteria > Mycoplasmatota > Mesomycoplasma)
Genes are placed on KEGG's reference pathway by orthology. The organism may not use every step.
Only part of this genome's gene assignments is listed here.

[Genes]
secA (NCTC10151_00300): preprotein translocase subunit SecA [K03070; EC 7.4.2.8]
secY (NCTC10151_00692): preprotein translocase subunit SecY [K03076]
ffh (NCTC10151_00753): signal recognition particle subunit SRP54 [K03106; EC 3.6.5.4]
ftsY (NCTC10151_00023): fused signal recognition particle receptor [K03110]
NCTC10151_00845: putative inner membrane protein translocase component YidC [K03217]
pstB_1 (NCTC10151_00214): oligopeptide transport system ATP-binding protein [K10823]
pstB_2 (NCTC10151_00363): oligopeptide transport system ATP-binding protein [K10823]
secDF (NCTC10151_00139): SecD/SecF fusion protein [K12257]
gsiA_1 (NCTC10151_00213): oligopeptide transport system ATP-binding protein [K15583]
gsiA_2 (NCTC10151_00362): oligopeptide transport system ATP-binding protein [K15583]

This pathway is Quorum sensing - Mesomycoplasma ovipneumoniae.
KEGG pathway moe02024
Class: Cellular Processes > Cellular community - prokaryotes
